# CRHR1
Organism: Callithrix jacchus

Ligands in cell-cell communication lists:
- CRH: listed by ConnectomeDB2025; inferred from the human pair; PMID 11123370, 15450949, 7692441, 9178757, 9326293, 9851694
- UCN: listed by ConnectomeDB2025; inferred from the human pair; PMID 11123370, 11416224, 15450949, 8612563, 9423932
- UCN2: listed by ConnectomeDB2025; inferred from the human pair; PMID 11416224
- UCN3: listed by ConnectomeDB2025; inferred from the human pair; PMID 11416224